5-phospho-alpha-D-ribose 1-diphosphate biosynthesis in Mycobacterium innocens

Class: Metabolic intermediate biosynthesis. Proteins placed by automatic annotation (unreviewed entries).

Sub-pathway: 5-phospho-alpha-D-ribose 1-diphosphate from D-ribose 5-phosphate (route I)
Step 1 of 1: ribose-phosphate diphosphokinase (EC 2.7.6.1). Genes: prs (LAUMK13_04208, A0A498QB79)
  D-ribose 5-phosphate + ATP = 5-phospho-alpha-D-ribose 1-diphosphate + AMP + H(+) [RHEA:15609]
